# Mismatch repair - Macrococcus equi
KEGG pathway maeq03430
Organism: Macrococcus equi (Prokaryotes > Bacteria > Bacilli > Macrococcus)
The steps and any description are KEGG's general ones. This genome's genes are matched to them by orthology.
Only part of this genome's gene assignments is listed here.
Class: Genetic Information Processing > Replication and repair

DNA mismatch repair (MMR) is a highly conserved biological pathway that plays a key role in maintaining genomic stability. MMR corrects DNA mismatches generated during DNA replication, thereby preventing mutations from becoming permanent in dividing cells. MMR also suppresses homologous recombination and was recently shown to play a role in DNA damage signaling. Defects in MMR are associated with genome-wide instability, predisposition to certain types of cancer including HNPCC, resistance to certain chemotherapeutic agents, and abnormalities in meiosis and sterility in mammalian systems. The Escherichia coli MMR pathway has been extensively studied and is well characterized. In E. coli, the mismatch-activated MutS-MutL-ATP complex licenses MutH to incise the nearest unmethylated GATC sequence. UvrD and an exonuclease generate a gap. This gap is filled by pol III and DNA ligase. The GATC sites are then methylated by Dam. Several human MMR proteins have been identified based on their homology to E. coli MMR proteins. These include human homologs of MutS and MutL. Although E. coli MutS and MutL proteins are homodimers, human MutS and MutL homologs are heterodimers. The role of hemimethylated dGATC sites as a signal for strand discrimination is not conserved from E. coli to human. Human MMR is presumed to be nick-directed in vivo, and is thought to discriminate daughter and template strands using a strand-specific nick.

Genes
- ligA (ACMGE4_01115): DNA ligase (NAD+) [K01972; EC 6.5.1.2]
- ACMGE4_02815: DNA polymerase III subunit alpha [K02337; EC 2.7.7.7]
- dnaN (ACMGE4_11250): DNA polymerase III subunit beta [K02338; EC 2.7.7.7]
- dnaX (ACMGE4_11510): DNA polymerase III subunit gamma/tau [K02343; EC 2.7.7.7]
- mutS (ACMGE4_05210): DNA mismatch repair protein MutS [K03555]
- mutL (ACMGE4_05205): DNA mismatch repair protein MutL [K03572]
- xseA (ACMGE4_03950): exodeoxyribonuclease VII large subunit [K03601; EC 3.1.11.6]
- xseB (ACMGE4_03955): exodeoxyribonuclease VII small subunit [K03602; EC 3.1.11.6]
- recJ (ACMGE4_03355): single-stranded-DNA-specific exonuclease [K07462; EC 3.1.-.-]
